7,8-dihydroneopterin triphosphate biosynthesis in Komagataella phaffii CBS 7435

Class: Cofactor biosynthesis. Proteins placed by automatic annotation (unreviewed entries).

Other members. Genes: FOL2 (PP7435_Chr1-0361, F2QM73)
